Amino acid metabolism > degradation > branched-chain amino acid > valine > methylmalonate-semialdehyde dehydrogenase
Vaccinium macrocarpon, MapMan bin assignment (PLAZA 5.0)

Identifier: 4.2.7.6.2
Parent bin: Amino acid metabolism > degradation > branched-chain amino acid > valine

Genes assigned to this bin (2):
- vmacro01879
- vmacro13024
